CTP biosynthesis via de novo pathway in Alicyclobacillus sacchari

Class: Pyrimidine metabolism. Proteins placed by automatic annotation (unreviewed entries).

Sub-pathway: UDP from UMP (UMPK route)
Step 1 of 1: UMP kinase (EC 2.7.4.22). Genes: pyrH (C7445_10258, A0A4R8LV36)
  UMP + ATP = UDP + ADP [RHEA:24400]

Sub-pathway: CTP from UDP
Step 2 of 2: CTP synthase (glutamine hydrolyzing) (EC 6.3.4.2). Genes: pyrG (C7445_103165, A0A4R8LRB3)
  UTP + L-glutamine + ATP + H2O = CTP + L-glutamate + ADP + phosphate + 2 H(+) [RHEA:26426]
  UTP + NH4(+) + ATP = CTP + ADP + phosphate + 2 H(+) [RHEA:16597]
  L-glutamine + H2O = L-glutamate + NH4(+) [RHEA:15889]
